Urea degradation in Paenibacillus naphthalenovorans

Class: Nitrogen metabolism. Proteins placed by automatic annotation (unreviewed entries).

Sub-pathway: CO(2) and NH(3) from urea (urease route)
Step 1 of 1: urease (EC 3.5.1.5). Genes: ureA (IJ22_02690, A0A0U2KVP7), ureB (IJ22_02700, A0A0U2VAP1), ureC (IJ22_02710, A0A0U2VWK5)
  urea + 2 H2O + H(+) = hydrogencarbonate + 2 NH4(+) [RHEA:20557]
